MapMan bin: Multi-process regulation > phosphatidylinositol and inositol phosphate system > biosynthesis > inositol phosphate kinase activities > inositol trisphosphate kinase (ITPK4)
Species: Capsicum annuum
Database: MapMan bin assignment (PLAZA 5.0)
Identifier: 27.5.1.5.4
Parent bin: Multi-process regulation > phosphatidylinositol and inositol phosphate system > biosynthesis > inositol phosphate kinase activities

Genes assigned to this bin (1):
- CAN.G607.8
